Organism: Homo sapiens

Components:
- CDH2 (Cadherin-2, UniProt P19022)
- CTNNB1 (Catenin beta-1, UniProt P35222)
- MTERF2 (Transcription termination factor 2, mitochondrial, UniProt Q49AM1)
- ZFP82 (Zinc finger protein 82 homolog, UniProt Q8N141)

hu.MAP: huMAP3_07339.1
Evidence: machine learning method evidence used in automatic assertion (ECO:0008004)

Complex: Predicted complex CDH2-CTNNB1-MTERF2-ZFP82
Complex Portal accession: CPX-16618